Organism: Niallia endozanthoxylica. Proteins placed by automatic annotation (unreviewed entries).

Other members. Genes: F4V44_23360 (A0A5J5H3G1)

Pathway: hopanoid biosynthesis (secondary metabolite biosynthesis) in Niallia endozanthoxylica.
